Methionine Metabolism in Sporanaerobacter acetigenes DSM 13106
Subsystem of EMBL GEMs Sporanaerobacter acetigenes DSM 13106, a genome-scale metabolic model of Sporanaerobacter acetigenes DSM 13106. It holds 17 reactions and 6 genes.
The model file names no subsystems; reactions are grouped by the subsystem or pathway that their identifiers have in BiGG, VMH, KEGG or MetaCyc, so a group may be only a fragment of its pathway.

1. Homoserine O trans acetylase (HSERTA), EC 2.3.1.31
   Acetyl-CoA + L-Homoserine <-> Coenzyme A + O Acetyl L homoserine  (cytosol)

2. O acetylhomoserine  thiol  lyase (AHSERL2), EC 2.5.1.49
   Hydrogen sulfide + O Acetyl L homoserine -> Acetate + H+ + L-Homocysteine  (cytosol)
   Genes: WP_072742651.1

3. METS (METS_1), EC 2.1.1.13
   5-Methyltetrahydrofolate + L-Homocysteine -> L-Methionine + 5,6,7,8-Tetrahydrofolate  (cytosol)

4. Methionine adenosyltransferase (METAT), EC 2.5.1.6
   ATP + H2O + L-Methionine -> S-Adenosyl-L-methionine + Phosphate + Diphosphate  (cytosol)
   Genes: WP_072742741.1

5. Cytosine 5 methyltransferase (CYTOM), EC 2.1.1.37
   S-Adenosyl-L-methionine + Cytosine <-> S-Adenosyl-L-homocysteine + H+ + 5-Methylcytosine  (cytosol)

6. Methionine g lyase (METGL), EC 4.4.1.11
   H2O + L-Methionine -> 2-Oxobutanoate + Ammonium + Methanethiol  (cytosol)
   Genes: WP_072745179.1

7. Methionine oxidation (spontaneous) (METOX1s)
   Hydrogen peroxide + L-Methionine -> H2O + L-Methionine Sulfoxide  (cytosol)
   Genes: none (spontaneous)

8. L-methionine-S-oxide reductase (METSOXR1), EC 1.8.4.14
   L-Methionine Sulfoxide + Reduced thioredoxin -> H2O + L-Methionine + Oxidized thioredoxin  (cytosol)
   Genes: WP_072743932.1 or (WP_072743932.1 and WP_072744150.1)

9. Methionine oxidation 2 (spontaneous) (METOX2s)
   Hydrogen peroxide + L-Methionine -> H2O + L-methionine-R-sulfoxide  (cytosol)
   Genes: none (spontaneous)

10. L-methionine-R-sulfoxide reductase (METSOXR2), EC 1.8.4.14
   L-methionine-R-sulfoxide + Reduced thioredoxin -> H2O + L-Methionine + Oxidized thioredoxin  (cytosol)
   Genes: WP_072743932.1

11. Metb1 (METB1), EC 2.5.1.48
   L-Cysteine + O Acetyl L homoserine -> Acetate + L-Cystathionine + H+  (cytosol)
   Genes: WP_072742651.1

12. Cystathionine g lyase (CYSTGL), EC 4.4.1.1
   L-Cystathionine + H2O -> 2-Oxobutanoate + L-Cysteine + Ammonium  (cytosol)
   Genes: WP_072742651.1

13. O-succinylhomoserine lyase (L-cysteine) (SHSL1), EC 2.5.1.48
   L-Cysteine + O-Succinyl-L-homoserine -> L-Cystathionine + H+ + Succinate  (cytosol)
   Genes: WP_072742651.1

14. Cystathionine b-lyase (CYSTL), EC 4.4.1.8
   L-Cystathionine + H2O -> L-Homocysteine + Ammonium + Pyruvate  (cytosol)
   Genes: WP_072744770.1

15. Homoserine O-succinyltransferase (HSST), EC 2.3.1.46
   L-Homoserine + Succinyl-CoA -> Coenzyme A + O-Succinyl-L-homoserine  (cytosol)

16. O-succinylhomoserine lyase (H2S) (SHSL2r), EC 2.5.1.48
   Hydrogen sulfide + O-Succinyl-L-homoserine -> H+ + L-Homocysteine + Succinate  (cytosol)
   Genes: WP_072742651.1

17. O succinylhomoserine lyase  elimination   reversible (SHSL4r), EC 4.2.99.9
   H2O + O-Succinyl-L-homoserine -> 2-Oxobutanoate + H+ + Ammonium + Succinate  (cytosol)
   Genes: WP_072742651.1

Genes: WP_072742651.1, WP_072744770.1, WP_072742741.1, WP_072745179.1, WP_072743932.1, WP_072744150.1